Organism: Persicirhabdus sediminis. Proteins placed by automatic annotation (unreviewed entries).

Member: mannonate dehydratase (EC 4.2.1.8). Genes: uxuA (JIN82_06425, A0A8J7SM11)
  D-mannonate = 2-dehydro-3-deoxy-D-gluconate + H2O [RHEA:20097]
Member: glucuronate isomerase (EC 5.3.1.12). Genes: uxaC (JIN82_05310, A0A8J7MDL4)
  aldehydo-D-galacturonate = keto-D-tagaturonate [RHEA:27702]
  D-glucuronate = D-fructuronate [RHEA:13049]

Pathway: pentose and glucuronate interconversion (carbohydrate metabolism) in Persicirhabdus sediminis.
